Proline biosynthesis in Haloquadratum walsbyi C23 DSM 16854 C23

Genome GCF_000237865.1 (Euryarchaeota); 4 of 4 orthologous groups present.

- ProB, Glutamate 5-kinase (COG0263; EC 2.7.2.11): HQRW_RS04580 (WP_014555650.1, 319 aa)
- ProA, Gamma-glutamyl phosphate reductase (COG0014; EC 1.2.1.41): HQRW_RS04575 (WP_014555649.1, 456 aa)
- ProC, Pyrroline-5-carboxylate reductase (COG0345; EC 1.5.1.2): HQRW_RS04585 (WP_014555651.1, 258 aa)
- OCDMu, Ornithine cyclodeaminase (COG2423; EC 4.3.1.12): HQRW_RS02140 (WP_014555274.1, 334 aa), HQRW_RS04355 (WP_014555609.1, 84 aa), HQRW_RS06605 (WP_014555976.1, 327 aa)
